# RNA biosynthesis > transcriptional regulation > WRKY transcription factor activity

Organism: Aquilegia oxysepala
Source: MapMan bin assignment (PLAZA 5.0)

RNA biosynthesis > transcriptional regulation > WRKY transcription factor activity > transcription factor (WRKY) (37):
Aqoxy1G03103, Aqoxy7G00140, Aqoxy2G04012, Aqoxy6G00416, Aqoxy1G01997, Aqoxy2G03565, Aqoxy7G02922, Aqoxy5G03297, Aqoxy2G02261, Aqoxy3G03298, Aqoxy4G02209, Aqoxy4G03264, Aqoxy4G03133, Aqoxy2G00470, Aqoxy2G02693, Aqoxy4G03134, Aqoxy4G03140, Aqoxy6G00449_Aqoxy6G00450, Aqoxy3G02675, Aqoxy1G01466, Aqoxy3G03515, Aqoxy2G03558, Aqoxy7G00229, Aqoxy3G00731, Aqoxy4G02210,
Aqoxy5G02838, Aqoxy7G00201, Aqoxy3G03582, Aqoxy6G02915, Aqoxy1G01253, Aqoxy5G02482, Aqoxy7G03408, Aqoxy4G00251, Aqoxy4G02186, Aqoxy5G01171, Aqoxy1G01795, Aqoxy7G03436

RNA biosynthesis > transcriptional regulation > WRKY transcription factor activity > WRKY-regulatory transcriptional co-factor (VQ) (5):
Aqoxy1G02382, Aqoxy2G04189, Aqoxy3G02351, Aqoxy4G00737, Aqoxy6G00725

Identifier: 15.5.22
Parent bin: RNA biosynthesis > transcriptional regulation
Child terms with annotated genes: RNA biosynthesis > transcriptional regulation > WRKY transcription factor activity > transcription factor (WRKY) (37); RNA biosynthesis > transcriptional regulation > WRKY transcription factor activity > WRKY-regulatory transcriptional co-factor (VQ) (5)
